A KEGG organism pathway
Organism: Ruminococcus albus (Prokaryotes > Bacteria > Clostridia > Ruminococcus)
Genes are placed on KEGG's reference pathway by orthology. The organism may not use every step.
Only part of this genome's gene assignments is listed here.

Genes:
* Rumal_2661: polyribonucleotide nucleotidyltransferase [K00962; EC 2.7.7.8]
* Rumal_2566: crossover junction endodeoxyribonuclease RuvC [K01159; EC 3.1.21.10]
* Rumal_1646: replicative DNA helicase [K02314; EC 5.6.2.3]
* Rumal_1513: DNA primase [K02316; EC 2.7.7.101]
* Rumal_3654: DNA primase catalytic core domain [K02316; EC 2.7.7.101]
* Rumal_0287: DNA polymerase I [K02335; EC 2.7.7.7]
* Rumal_3066: DNA polymerase III, alpha subunit [K02337; EC 2.7.7.7]
* Rumal_3286: DNA polymerase III, alpha subunit [K02337; EC 2.7.7.7]
* Rumal_0002: DNA polymerase III, beta subunit [K02338; EC 2.7.7.7]
* Rumal_1890: DNA polymerase III, delta subunit [K02340; EC 2.7.7.7]
* Rumal_3219: Exonuclease RNase T and DNA polymerase III [K02342; EC 2.7.7.7]
* Rumal_3308: Exonuclease RNase T and DNA polymerase III [K02342; EC 2.7.7.7]
* Rumal_3788: Exonuclease RNase T and DNA polymerase III [K02342; EC 2.7.7.7]
* Rumal_1265: DNA polymerase III, subunits gamma and tau [K02343; EC 2.7.7.7]
* Rumal_1211: single-strand binding protein/Primosomal replication protein n [K03111]
* Rumal_3258: DNA topoisomerase type IA central domain protein [K03169; EC 5.6.2.1]
* Rumal_3346: DNA topoisomerase [K03169; EC 5.6.2.1]
* Rumal_3880: DNA topoisomerase type IA central domain protein [K03169; EC 5.6.2.1]
* Rumal_2564: Holliday junction DNA helicase RuvA [K03550]
* Rumal_2561: Holliday junction DNA helicase RuvB [K03551; EC 5.6.2.4]
* Rumal_2657: helicase, RecD/TraA family [K03581; EC 3.1.11.5]
* Rumal_3282: Exodeoxyribonuclease V [K03581; EC 3.1.11.5]
* Rumal_3283: Exodeoxyribonuclease V [K03581; EC 3.1.11.5]
* Rumal_1960: DNA repair protein RecN [K03631]
* Rumal_2955: ATP-dependent DNA helicase RecQ [K03654; EC 5.6.2.4]
* Rumal_2400: ATP-dependent DNA helicase RecG [K03655; EC 5.6.2.4]
* Rumal_1640: UvrD/REP helicase [K03657; EC 5.6.2.4]
* Rumal_2122: DNA polymerase III, alpha subunit [K03763; EC 2.7.7.7]
* Rumal_1810: primosomal protein N' [K04066; EC 5.6.2.4]
* Rumal_3327: phosphoesterase RecJ domain protein [K07462; EC 3.1.-.-]
* Rumal_3723: UvrD/REP helicase [K16898; EC 5.6.2.4, 3.1.-.-]
* Rumal_3724: hypothetical protein [K16899; EC 5.6.2.4, 3.1.-.-]

This pathway is Homologous recombination - Ruminococcus albus.
KEGG pathway ral03440
Class: Genetic Information Processing > Replication and repair

Homologous recombination (HR) is essential for the accurate repair of DNA double-strand breaks (DSBs), potentially lethal lesions. HR takes place in the late S-G2 phase of the cell cycle and involves the generation of a single-stranded region of DNA, followed by strand invasion, formation of a Holliday junction, DNA synthesis using the intact strand as a template, branch migration and resolution. It is investigated that RecA/Rad51 family proteins play a central role. The breast cancer susceptibility protein Brca2 and the RecQ helicase BLM (Bloom syndrome mutated) are tumor suppressors that maintain genome integrity, at least in part, through HR.
